Organism: Alteromonas profundi. Proteins placed by automatic annotation (unreviewed entries).

Sub-pathway: heme O from protoheme
Step 1 of 1: heme o synthase (EC 2.5.1.141). Genes: cyoE (GTH32_15015, A0A7X5LN86), cyoE (GTH32_06235, A0A7X5RKE4)
  heme b + (2E,6E)-farnesyl diphosphate + H2O = Fe(II)-heme o + diphosphate [RHEA:28070]

Pathway: heme O biosynthesis (porphyrin-containing compound metabolism) in Alteromonas profundi.
